AGORA2 Bacillus altitudinis 41KF2b: Cell wall biosynthesis
Organism: Bacillus altitudinis 41KF2b
84 reactions and 39 genes.

reaction | equation | compartment | EC | gene rule | PMID
CDPEAS: R07384 | CMP + 2 H+ + Plasmenylethanolamine <=> 1-Alkenyl-2-acylglycerol + CDP-ethanolamine(1-) | cytosol | - | g.239788.CDS.560 | -
CDPGLYCGPT: CDP-glycerol polyglycerophosphate glycerophosphotransferase | N-Acetyl-beta-D-mannosaminyl-1,4-N-acetyl-D- glucosaminyldiphosphoundecaprenol + 45 CDPglycerol <=> 45 CMP + 45 H+ + Prenol-45n teichoic acid | cytosol | - | g.239788.CDS.1601 and g.239788.CDS.1507 | -
ALAPGPL: D-alanine-polyphosphoribitol ligase | 45 D-alanine + 45 ATP + Prenol-45n teichoic acid => 45 AMP + 45 H2O + 45 Diphosphate + Prenol-45n teichoic acid-alanine substituted | cytosol | - | g.239788.CDS.1626 and g.239788.CDS.1931 and g.239788.CDS.1482 and g.239788.CDS.1616 | -
TECAAE: Teichoic acid D-alanine substituted export | Peptidoglycan polymer (n-1 subunits) + Prenol-45n teichoic acid-alanine substituted <=> glycerol teichoic acid (n=45), linked, D-ala substituted + Undecaprenyl phosphate | cytosol | - | g.239788.CDS.1023 and g.239788.CDS.1047 | -
ACGAMT: UDP-N-acetylglucosamine:undecaprenylphosphate N-acetylglucosamine -1-phosphate transferase | UDP-N-acetyl-alpha-D-glucosamine(2-) + Undecaprenyl phosphate => UMP + Undecaprenyl diphospho N-acetyl-glucosamine | cytosol | 2.7.8.33 | g.239788.CDS.1237 | -
TECA4S: Minor teichoic acid synthesis (n=30) | H2O + 30 UDP-N-acetyl-D-galactosamine(2-) + 30 UDPglucose <=> minor teichoic acid (acetylgalactosamine glucose phosphate, n=30) + 30 UDP + 30 UMP | cytosol | - | - | -
TEICH45: teichuronic acid n=45 unlinked GalNAc-GlcA repeated | 45 UDP-N-acetyl-D-galactosamine(2-) + 45 UDP-D-glucuronate <=> 45 H+ + teichuronic acid (GlcA + GalNac, 45 repeating unit) + 45 UDP + 45 UMP | cytosol | - | g.239788.CDS.1819 and unknown gene and g.239788.CDS.1021 and g.239788.CDS.1825 and g.239788.CDS.1005 and g.239788.CDS.1857 | -
PAPPT2: phospho-N-acetylmuramoyl-pentapeptide-transferase (gamma-glutamate) | UDP-N-acetylmuramoyl-L-alanyl-gamma-D-glutamyl-L-lysyl-D-alanyl-D-alanine + Undecaprenyl phosphate => Undecaprenyl-diphospho-N-acetylmuramoyl-L-alanyl-gamma-D-glutamyl-L-lysyl-D-alanyl-D-alanine + UMP | cytosol | 2.7.8.13 | g.239788.CDS.560 | -
UAGPT2: UDP-N-acetylglucosamine-N-acetylmuramyl-(pentapeptide)pyrophosphoryl-undecaprenol N-acetylglucosamine transferase | Undecaprenyl-diphospho-N-acetylmuramoyl-L-alanyl-gamma-D-glutamyl-L-lysyl-D-alanyl-D-alanine + UDP-N-acetyl-alpha-D-glucosamine(2-) => H+ + Undecaprenyl-diphospho-N-acetylmuramoyl-(N-acetylglucosamine)-L-alanyl-gamma-D-glutamyl-L-lysyl-D-alanyl-D-alanine + UDP | cytosol | 2.4.1.227 | g.239788.CDS.637 | -
GLNSP2: glutamine synthetase (uaaGgla) | ATP + Ammonium + Undecaprenyl-diphospho-N-acetylmuramoyl-(N-acetylglucosamine)-L-alanyl-gamma-D-glutamyl-L-lysyl-D-alanyl-D-alanine => ADP + H+ + phosphate + Undecaprenyl-diphospho-N-acetylmuramoyl-(N-acetylglucosamine)-L-alanyl-D-isoglutaminyl-L-lysyl-D-alanyl-D-alanine | cytosol | 6.3.1.2 | g.239788.CDS.722 | -
PAPPT3: phospho-N-acetylmuramoyl-pentapeptide-transferase (meso-2,6-diaminopimelate) | Undecaprenyl phosphate + UDP-N-acetylmuramoyl-L-alanyl-D-glutamyl-meso-2,6-diaminopimeloyl-D-alanyl-D-alanine => Undecaprenyl-diphospho-N-acetylmuramoyl-L-alanyl-D-glutamyl-meso-2,6-diaminopimeloyl-D-alanyl-D-alanine + UMP | cytosol | 2.7.8.13 | g.239788.CDS.560 | -
UAGPT3: UDP-N-acetylglucosamine-N-acetylmuramyl-(pentapeptide)pyrophosphoryl-undecaprenol N-acetylglucosamine transferase | UDP-N-acetyl-alpha-D-glucosamine(2-) + Undecaprenyl-diphospho-N-acetylmuramoyl-L-alanyl-D-glutamyl-meso-2,6-diaminopimeloyl-D-alanyl-D-alanine => H+ + Undecaprenyl-diphospho-N-acetylmuramoyl-(N-acetylglucosamine)-L-ala-D-glu-meso-2,6-diaminopimeloyl-D-ala-D-ala + UDP | cytosol | 2.4.1.227 | g.239788.CDS.637 | -
GLNSP3: glutamine synthetase (uaagmda) | ATP + Ammonium + Undecaprenyl-diphospho-N-acetylmuramoyl-(N-acetylglucosamine)-L-ala-D-glu-meso-2,6-diaminopimeloyl-D-ala-D-ala => ADP + H+ + phosphate + Undecaprenyl-diphospho-N-acetylmuramoyl-(N-acetylglucosamine)-L-alanyl-D-glutaminyl-meso-2,6-diaminopimeloyl-D-alanyl-D-alanine | cytosol | 6.3.1.2 | g.239788.CDS.722 | -
PEPGLY: Peptidoglycan subunit synthesis | Peptidoglycan polymer (n-1 subunits) + H+ + Undecaprenyl-diphospho-N-acetylmuramoyl-(N-acetylglucosamine)-L-ala-D-glu-meso-2,6-diaminopimeloyl-D-ala-D-ala => Peptidoglycan polymer (n subunits) + CO2 + Undecaprenyl diphosphate | cytosol | - | g.239788.CDS.1091 or g.239788.CDS.3323 or g.239788.CDS.291 or g.239788.CDS.2059 | -
UDCPDP: undecaprenyl-diphosphatase | H2O + Undecaprenyl diphosphate => H+ + phosphate + Undecaprenyl phosphate | cytosol | 3.6.1.27 | g.239788.CDS.582 | -
TECAGE: Teichoic acid glucose substituted export | Peptidoglycan polymer (n-1 subunits) + Prenol-45n teichoic acid-glucose substituted <=> glycerol teichoic acid (n=45), linked, glucose substituted + Undecaprenyl phosphate | cytosol | - | g.239788.CDS.1047 and g.239788.CDS.1023 | -
TECAUE: Teichoic acid unsubstituted export | Peptidoglycan polymer (n-1 subunits) + Prenol-45n teichoic acid <=> glycerol teichoic acid (n=45), linked, unsubstituted + Undecaprenyl phosphate | cytosol | - | g.239788.CDS.1047 and g.239788.CDS.1023 | -
PGPGT: Polyglycerol-phosphate alpha-glucosyltransferase | Prenol-45n teichoic acid + 45 UDPglucose <=> 45 H+ + Prenol-45n teichoic acid-glucose substituted + 45 UDP | cytosol | - | g.239788.CDS.1572 | -
ETHAAL: Ethanolamine ammonia-lyase | Ethanolamine => Acetaldehyde + Ammonium | cytosol | 4.3.1.7 | g.239788.CDS.3410 | -
ETHAP: Ethanolamine phosphorylase | Ethanolamine + phosphate => (2-Aminoethyl)phosphonate + Hydrogen peroxide | cytosol | 4.99.1.- | g.239788.CDS.636 | -
G1PACT: glucosamine-1-phosphate N-acetyltransferase | Acetyl-CoA + D-Glucosamine 1-phosphate => N-Acetyl-D-glucosamine 1-phosphate + CoA + H+ | cytosol | 2.3.1.157 | g.239788.CDS.3098 and g.239788.CDS.3098 | -
GLNSP1: glutamine synthetase (uaaAgld) | ATP + Ammonium + Undecaprenyl-diphospho-N-acetylmuramoyl-(N-acetylglucosamine)-L-alanyl-D-glutamyl-L-lysyl-D-alanyl-D-alanine => ADP + H+ + phosphate + Undecaprenyl-diphospho-N-acetylmuramoyl-(N-acetylglucosamine)-L-alanyl-D-glutaminyl-L-lysyl-D-alanyl-D-alanine | cytosol | 6.3.1.2 | g.239788.CDS.722 | -
HDG3PACT: Hexadecanoyl(palmitoyl)-glycerol-3-phosphate O-acyltransferase | Glycerol 3-phosphate + fa6coa,Iso-C16:0 CoA Isohexadecanoyl-CoA <=> 1-hexadecanoyl-sn-glycerol 3-phosphate + CoA | cytosol | - | g.239788.CDS.596 and (g.239788.CDS.814 or g.239788.CDS.938) | -
IHDUDPMG: isoheptadecanoyl-UDP-glucosyltransferase (monoglucosyl) | 1,2-Diisoheptadecanoyl-sn-glycerol + UDPglucose <=> H+ + Monoglucosyl-1,2 diisoheptadecanoylglycerol + UDP | cytosol | - | g.239788.CDS.2577 | -
IHDUDPG: isoheptadecanoyl-UDP-glucosyltransferase (diglucosyl) | Monoglucosyl-1,2 diisoheptadecanoylglycerol + UDPglucose <=> Diglucosyl-1,2 diisoheptadecanoylglycerol + H+ + UDP | cytosol | - | g.239788.CDS.2577 | -
TECA1SI17: isoheptadecanoyl-lipoteichoic acid synthesis (n=24), linked, unsubstituted | 24 CDPglycerol + Diglucosyl-1,2 diisoheptadecanoylglycerol <=> 24 CMP + 24 H+ + Isoheptadecanoyllipoteichoic acid (n=24), linked, unsubstituted | cytosol | 2.7.8.12 | g.239788.CDS.1601 | -
TECA2SI17: Isoheptadecanoyl-lipoteichoic acid synthesis n=24 linked glucose substituted | Isoheptadecanoyllipoteichoic acid (n=24), linked, unsubstituted + 24 UDPglucose <=> 24 H+ + Isoheptadecanoyllipoteichoic acid (n=24), linked, glucose substituted + 24 UDP | cytosol | - | g.239788.CDS.1572 | -
TECA3SI17: Isoheptadecanoyl-lipoteichoic acid synthesis n=24 unlinked D-alanine substituted | 24 D-alanine + 24 ATP + Isoheptadecanoyllipoteichoic acid (n=24), linked, unsubstituted => 24 AMP + 24 H2O + Isoheptadecanoyllipoteichoic acid (n=24), linked, D-alanine substituted + 24 Diphosphate | cytosol | - | g.239788.CDS.1616 | -
TECA5SI17: isoheptadecanoyl-lipoteichoic acid synthesis (n=24), linked, N-acetylglucosamine substituted | Isoheptadecanoyllipoteichoic acid (n=24), linked, unsubstituted + 24 UDP-N-acetyl-alpha-D-glucosamine(2-) <=> 24 H+ + Isoheptadecanoyllipoteichoic acid (n=24), linked, N-acetyl-D-glucosamine + 24 UDP | cytosol | 2.7.8.- | g.239788.CDS.1237 | -
IPDUDPMG: isopentadecanoyl-UDP-glucosyltransferase (monoglucosyl) | 1,2-Diisopentadecanoyl-sn-glycerol + UDPglucose <=> H+ + Monoglucosyl-1,2 diisopentadecanoylglycerol + UDP | cytosol | - | g.239788.CDS.2577 | -
IPDUDPG: isopentadecanoyl-UDP-glucosyltransferase (diglucosyl) | Monoglucosyl-1,2 diisopentadecanoylglycerol + UDPglucose <=> Diglucosyl-1,2 diisopentadecanoylglycerol + H+ + UDP | cytosol | - | g.239788.CDS.2577 | -
TECA1SI15: isopentadecanoyl-lipoteichoic acid synthesis (n=24), linked, unsubstituted | 24 CDPglycerol + Diglucosyl-1,2 diisopentadecanoylglycerol <=> 24 CMP + 24 H+ + Isopentadecanoyllipoteichoic acid (n=24), linked, unsubstituted | cytosol | 2.7.8.12 | g.239788.CDS.1601 | -
TECA2SI15: Isopentadecanoyl-lipoteichoic acid synthesis n=24 linked glucose substituted | Isopentadecanoyllipoteichoic acid (n=24), linked, unsubstituted + 24 UDPglucose <=> 24 H+ + Isopentadecanoyllipoteichoic acid (n=24), linked, glucose substituted + 24 UDP | cytosol | - | g.239788.CDS.1572 | -
TECA3SI15: Isopentadecanoyl-lipoteichoic acid synthesis n=24 unlinked D-alanine substituted | 24 D-alanine + 24 ATP + Isopentadecanoyllipoteichoic acid (n=24), linked, unsubstituted => 24 AMP + 24 H2O + Isopentadecanoyllipoteichoic acid (n=24), linked, D-alanine substituted + 24 Diphosphate | cytosol | - | g.239788.CDS.1616 | -
TECA5SI15: isopentadecanoyl-lipoteichoic acid synthesis (n=24), linked, N-acetylglucosamine substituted | Isopentadecanoyllipoteichoic acid (n=24), linked, unsubstituted + 24 UDP-N-acetyl-alpha-D-glucosamine(2-) <=> 24 H+ + Isopentadecanoyllipoteichoic acid (n=24), linked, N-acetyl-D-glucosamine + 24 UDP | cytosol | 2.7.8.- | g.239788.CDS.1237 | -
ITDUDPMG: isotetradecanoyl-UDP-glucosyltransferase (monoglucosyl) | 1,2-Diisotetradecanoyl-sn-glycerol + UDPglucose <=> H+ + Monoglucosyl-1,2 diisotetradecanoylglycerol + UDP | cytosol | - | g.239788.CDS.2577 | -
ITDUDPG: isotetradecanoyl-UDP-glucosyltransferase (diglucosyl) | Monoglucosyl-1,2 diisotetradecanoylglycerol + UDPglucose <=> Diglucosyl-1,2 diisotetradecanoylglycerol + H+ + UDP | cytosol | - | g.239788.CDS.2577 | -
TECA1SI14: isotetradecanoyl-lipoteichoic acid synthesis (n=24), linked, unsubstituted | 24 CDPglycerol + Diglucosyl-1,2 diisotetradecanoylglycerol <=> 24 CMP + 24 H+ + Isotetradecanoyllipoteichoic acid (n=24), linked, unsubstituted | cytosol | 2.7.8.12 | g.239788.CDS.1601 | -
TECA2SI14: Isotetradecanoyl-lipoteichoic acid synthesis n=24 linked glucose substituted | Isotetradecanoyllipoteichoic acid (n=24), linked, unsubstituted + 24 UDPglucose <=> 24 H+ + Isotetradecanoyllipoteichoic acid (n=24), linked, glucose substituted + 24 UDP | cytosol | - | g.239788.CDS.1572 | -
TECA3SI14: Isotetradecanoyl-lipoteichoic acid synthesis n=24 unlinked D-alanine substituted | 24 D-alanine + 24 ATP + Isotetradecanoyllipoteichoic acid (n=24), linked, unsubstituted => 24 AMP + 24 H2O + Isotetradecanoyllipoteichoic acid (n=24), linked, D-alanine substituted + 24 Diphosphate | cytosol | - | g.239788.CDS.1616 | -
TECA5SI14: isotetradecanoyl-lipoteichoic acid synthesis (n=24), linked, N-acetylglucosamine substituted | Isotetradecanoyllipoteichoic acid (n=24), linked, unsubstituted + 24 UDP-N-acetyl-alpha-D-glucosamine(2-) <=> 24 H+ + Isotetradecanoyllipoteichoic acid (n=24), linked, N-acetyl-D-glucosamine + 24 UDP | cytosol | 2.7.8.- | g.239788.CDS.1237 | -
IXDUDPMG: isohexadecanoyl-UDP-glucosyltransferase (monoglucosyl) | 1,2-Diisohexadecanoyl-sn-glycerol + UDPglucose <=> H+ + Monoglucosyl-1,2 diisohexadecanoylglycerol + UDP | cytosol | - | g.239788.CDS.2577 | -
IXDUDPG: isohexadecanoyl-UDP-glucosyltransferase (diglucosyl) | Monoglucosyl-1,2 diisohexadecanoylglycerol + UDPglucose <=> Diglucosyl-1,2 diisohexadecanoylglycerol + H+ + UDP | cytosol | - | g.239788.CDS.2577 | -
TECA1SI16: isohexadecanoyl-lipoteichoic acid synthesis (n=24), linked, unsubstituted | 24 CDPglycerol + Diglucosyl-1,2 diisohexadecanoylglycerol <=> 24 CMP + 24 H+ + Isohexadecanoyllipoteichoic acid (n=24), linked, unsubstituted | cytosol | 2.7.8.12 | g.239788.CDS.1601 | -
TECA2SI16: Isohexadecanoyl-lipoteichoic acid synthesis n=24 linked glucose substituted | Isohexadecanoyllipoteichoic acid (n=24), linked, unsubstituted + 24 UDPglucose <=> 24 H+ + Isohexadecanoyllipoteichoic acid (n=24), linked, glucose substituted + 24 UDP | cytosol | - | g.239788.CDS.1572 | -
TECA3SI16: Isohexadecanoyl-lipoteichoic acid synthesis n=24 unlinked D-alanine substituted | 24 D-alanine + 24 ATP + Isohexadecanoyllipoteichoic acid (n=24), linked, unsubstituted => 24 AMP + 24 H2O + Isohexadecanoyllipoteichoic acid (n=24), linked, D-alanine substituted + 24 Diphosphate | cytosol | - | g.239788.CDS.1616 | -
TECA5SI16: isohexadecanoyl-lipoteichoic acid synthesis (n=24), linked, N-acetylglucosamine substituted | Isohexadecanoyllipoteichoic acid (n=24), linked, unsubstituted + 24 UDP-N-acetyl-alpha-D-glucosamine(2-) <=> 24 H+ + Isohexadecanoyllipoteichoic acid (n=24), linked, N-acetyl-D-glucosamine + 24 UDP | cytosol | 2.7.8.- | g.239788.CDS.1237 | -
MUDPMGT: Myristoyl-UDP-glucosyltransferase monoglucosyl | 1,2-Diacyl-sn-glycerol (ditetradecanoyl, n-C14:0) + UDPglucose <=> H+ + Monoglucosyl-1,2 dimyristoylglycerol + UDP | cytosol | - | g.239788.CDS.2577 | -
MUDPDGT: Myristoyl-UDP-glucosyltransferase diglucosyl | Monoglucosyl-1,2 dimyristoylglycerol + UDPglucose <=> Diglucosyl-1,2 dimyristoylglycerol + H+ + UDP | cytosol | - | g.239788.CDS.2577 | -
TECA1S140: myristoyl-lipoteichoic acid synthesis (n=24), linked, unsubstituted | 24 CDPglycerol + Diglucosyl-1,2 dimyristoylglycerol <=> 24 CMP + 24 H+ + Myristoyllipoteichoic acid (n=24), linked, unsubstituted | cytosol | 2.7.8.12 | g.239788.CDS.1601 | -
TECA2S140: Myristoyl-lipoteichoic acid synthesis n=24 linked glucose substituted | Myristoyllipoteichoic acid (n=24), linked, unsubstituted + 24 UDPglucose <=> 24 H+ + Myristoyllipoteichoic acid (n=24), linked, glucose substituted + 24 UDP | cytosol | - | g.239788.CDS.1572 | -
TECA3S140: Myristoyl-lipoteichoic acid synthesis n=24 unlinked D-alanine substituted | 24 D-alanine + 24 ATP + Myristoyllipoteichoic acid (n=24), linked, unsubstituted => 24 AMP + 24 H2O + Myristoyllipoteichoic acid (n=24), linked, D-alanine substituted + 24 Diphosphate | cytosol | - | g.239788.CDS.1616 | -
TECA5S140: myristoyl-lipoteichoic acid synthesis (n=24), linked, N-acetylglucosamine substituted | Myristoyllipoteichoic acid (n=24), linked, unsubstituted + 24 UDP-N-acetyl-alpha-D-glucosamine(2-) <=> 24 H+ + Myristoyllipoteichoic acid (n=24), linked, N-acetyl-D-glucosamine + 24 UDP | cytosol | 2.7.8.- | g.239788.CDS.1237 | -
PGAMT: phosphoglucosamine mutase | D-Glucosamine 1-phosphate <=> D-Glucosamine 6-phosphate | cytosol | 5.4.2.10 | g.239788.CDS.3206 | -
PUDPMGT: Palmitoyl-UDP-glucosyltransferase monoglucosyl | 1,2-Diacyl-sn-glycerol (dihexadecanoyl, n-C16:0) + UDPglucose <=> H+ + Monoglucosyl-1,2 dipalmitoylglycerol + UDP | cytosol | - | g.239788.CDS.2577 | -
PUDPDGT: Palmitoyl-UDP-glucosyltransferase diglucosyl | Monoglucosyl-1,2 dipalmitoylglycerol + UDPglucose <=> Diglucosyl-1,2 dipalmitoylglycerol + H+ + UDP | cytosol | - | g.239788.CDS.2577 | -
TECA1S160: palmitoyl-lipoteichoic acid synthesis (n=24), linked, unsubstituted | 24 CDPglycerol + Diglucosyl-1,2 dipalmitoylglycerol <=> 24 CMP + 24 H+ + Palmitoyllipoteichoic acid (n=24), linked, unsubstituted | cytosol | 2.7.8.12 | g.239788.CDS.1601 | -
TECA2S160: Palmitoyl-lipoteichoic acid synthesis n=24 linked glucose substituted | Palmitoyllipoteichoic acid (n=24), linked, unsubstituted + 24 UDPglucose <=> 24 H+ + Palmitoyllipoteichoic acid (n=24), linked, glucose substituted + 24 UDP | cytosol | - | g.239788.CDS.1572 | -
TECA3S160: Palmitoyl-lipoteichoic acid synthesis n=24 unlinked D-alanine substituted | 24 D-alanine + 24 ATP + Palmitoyllipoteichoic acid (n=24), linked, unsubstituted => 24 AMP + 24 H2O + Palmitoyllipoteichoic acid (n=24), linked, D-alanine substituted + 24 Diphosphate | cytosol | - | g.239788.CDS.1616 | -
TECA5S160: palmitoyl-lipoteichoic acid synthesis (n=24), linked, N-acetylglucosamine substituted | Palmitoyllipoteichoic acid (n=24), linked, unsubstituted + 24 UDP-N-acetyl-alpha-D-glucosamine(2-) <=> 24 H+ + Palmitoyllipoteichoic acid (n=24), linked, N-acetyl-D-glucosamine + 24 UDP | cytosol | 2.7.8.- | g.239788.CDS.1237 | -
SGAT: Stearoyl-glycerol-3-phosphate O-acyltransferase | Glycerol 3-phosphate + Stearoyl-CoA (n-C18:0CoA) => 1-octadecanoyl-sn-glycerol 3-phosphate + CoA | cytosol | - | g.239788.CDS.596 and (g.239788.CDS.814 or g.239788.CDS.938) | -
SUDPMGT: Stearoyl-UDP-glucosyltransferase monoglucosyl | 1,2-Diacyl-sn-glycerol (dioctadecanoyl, n-C18:0) + UDPglucose => H+ + Monoglucosyl-1,2 distearoylglycerol + UDP | cytosol | - | g.239788.CDS.2577 | -
SUDPDGT: Stearoyl-UDP-glucosyltransferase diglucosyl | Monoglucosyl-1,2 distearoylglycerol + UDPglucose => Diglucosyl-1,2 distearoylglycerol + H+ + UDP | cytosol | - | g.239788.CDS.2577 | -
TECA1S180: stearoyl-lipoteichoic acid synthesis (n=24), linked, unsubstituted | 24 CDPglycerol + Diglucosyl-1,2 distearoylglycerol <=> 24 CMP + 24 H+ + Stearoyllipoteichoic acid (n=24), linked, unsubstituted | cytosol | 2.7.8.12 | g.239788.CDS.1601 | -
TECA2S180: Stearoyl-lipoteichoic acsd synthesis n=24 linked glucose substituted | Stearoyllipoteichoic acid (n=24), linked, unsubstituted + 24 UDPglucose <=> 24 H+ + Stearoyllipoteichoic acid (n=24), linked, glucose substituted + 24 UDP | cytosol | - | g.239788.CDS.1572 | -
TECA3S180: Stearoyl-lipoteichoic acid synthesis n=24 unlinked D-alanine substituted | 24 D-alanine + 24 ATP + Stearoyllipoteichoic acid (n=24), linked, unsubstituted => 24 AMP + 24 H2O + 24 Diphosphate + Stearoyllipoteichoic acid (n=24), linked, D-alanine substituted | cytosol | - | g.239788.CDS.1616 | -
TECA5S180: stearoyl-lipoteichoic acid synthesis (n=24), linked, N-acetylglucosamine substituted | Stearoyllipoteichoic acid (n=24), linked, unsubstituted + 24 UDP-N-acetyl-alpha-D-glucosamine(2-) <=> 24 H+ + Stearoyllipoteichoic acid (n=24), linked, N-acetyl-D-glucosamine + 24 UDP | cytosol | 2.7.8.- | g.239788.CDS.1237 | -
TDG3PACT: Tetradecanoyl-CoA(myristoyl)-glycerol-3-phosphate O-acyltransferase | Glycerol 3-phosphate + Tetradecanoyl-CoA (n-C14:0CoA) <=> 1-tetradecanoyl-sn-glycerol 3-phosphate + CoA | cytosol | - | g.239788.CDS.596 and (g.239788.CDS.938 or g.239788.CDS.814) | -
TDPAGTA: dTDP-4-amino-4,6-dideoxy-D-glucose transaminase | dTDP-4-dehydro-6-deoxy-alpha-D-glucose(2-) + L-glutamate => 2-Oxoglutarate + dTDP-4-amino-4,6-dideoxy-D-galactose | cytosol | 2.6.1.59 | g.239788.CDS.1115 | -
TDPDRE: DTDP-4-Dehydrorhamnose 3, 5-Epimerase | dTDP-4-dehydro-6-deoxy-alpha-D-glucose(2-) => dTDP-4-dehydro-6-deoxy-L-mannose(2-) | cytosol | 5.1.3.13 | g.239788.CDS.2265 | -
TECA1SAI15: anteisopentadecanoyl-lipoteichoic acid synthesis (n=24), linked, unsubstituted | 24 CDPglycerol + Diglucosyl-1,2 dianteisopentadecanoylglycerol <=> Anteisopentadecanoyllipoteichoic acid (n=24), linked, unsubstituted + 24 CMP + 24 H+ | cytosol | 2.7.8.12 | g.239788.CDS.1601 | -
TECA2SAI15: Anteisopentadecanoyl-lipoteichoic acid synthesis n=24 linked glucose substituted | Anteisopentadecanoyllipoteichoic acid (n=24), linked, unsubstituted + 24 UDPglucose <=> Anteisopentadecanoyllipoteichoic acid (n=24), linked, glucose substituted + 24 H+ + 24 UDP | cytosol | - | g.239788.CDS.1572 | -
TECA3SAI15: Anteisopentadecanoyl-lipoteichoic acid synthesis n=24 unlinked D-alanine substituted | Anteisopentadecanoyllipoteichoic acid (n=24), linked, unsubstituted + 24 D-alanine + 24 ATP => Anteisopentadecanoyllipoteichoic acid (n=24), linked, D-alanine substituted + 24 AMP + 24 H2O + 24 Diphosphate | cytosol | - | g.239788.CDS.1616 | -
TECA5SAI15: anteisopentadecanoyl-lipoteichoic acid synthesis (n=24), linked, N-acetylglucosamine substituted | Anteisopentadecanoyllipoteichoic acid (n=24), linked, unsubstituted + 24 UDP-N-acetyl-alpha-D-glucosamine(2-) <=> Anteisopentadecanoyllipoteichoic acid (n=24), linked, N-acetyl-D-glucosamine + 24 H+ + 24 UDP | cytosol | 2.7.8.- | g.239788.CDS.1237 | -
TECA1SAI17: anteisoheptadecanoyl-lipoteichoic acid synthesis (n=24), linked, unsubstituted | 24 CDPglycerol + Diglucosyl-1,2 dianteisoheptadecanoylglycerol <=> Anteisoheptadecanoyllipoteichoic acid (n=24), linked, unsubstituted + 24 CMP + 24 H+ | cytosol | 2.7.8.12 | g.239788.CDS.1601 | -
TECA2SAI17: Anteisoheptadecanoyl-lipoteichoic acid synthesis n=24 linked glucose substituted | Anteisoheptadecanoyllipoteichoic acid (n=24), linked, unsubstituted + 24 UDPglucose <=> Anteisoheptadecanoyllipoteichoic acid (n=24), linked, glucose substituted + 24 H+ + 24 UDP | cytosol | - | g.239788.CDS.1572 | -
TECA3SAI17: Anteisoheptadecanoyl-lipoteichoic acid synthesis n=24 unlinked D-alanine substituted | Anteisoheptadecanoyllipoteichoic acid (n=24), linked, unsubstituted + 24 D-alanine + 24 ATP => Anteisoheptadecanoyllipoteichoic acid (n=24), linked, D-alanine substituted + 24 AMP + 24 H2O + 24 Diphosphate | cytosol | - | g.239788.CDS.1616 | -
TECA5SAI17: anteisoheptadecanoyl-lipoteichoic acid synthesis (n=24), linked, N-acetylglucosamine substituted | Anteisoheptadecanoyllipoteichoic acid (n=24), linked, unsubstituted + 24 UDP-N-acetyl-alpha-D-glucosamine(2-) <=> Anteisoheptadecanoyllipoteichoic acid (n=24), linked, N-acetyl-D-glucosamine + 24 H+ + 24 UDP | cytosol | 2.7.8.- | g.239788.CDS.1237 | -
UAPGR: UDP-N-acetylenolpyruvoylglucosamine reductase | H+ + NADPH + UDP-N-acetyl-3-O-(1-carboxyvinyl)-D-glucosamine => NADP+ + UDP-N-acetylmuramate | cytosol | 1.1.1.158 | g.239788.CDS.705 | -
UAMAS: UDP-N-acetylmuramoyl-L-alanine synthetase | L-alanine + ATP + UDP-N-acetylmuramate => ADP + H+ + phosphate + UDP-N-acetylmuramoyl-L-alanine | cytosol | 6.3.2.8 | g.239788.CDS.1224 | -
UAMAGS: UDP-N-acetylmuramoyl-L-alanyl-D-glutamate synthetase | ATP + D-Glutamate + UDP-N-acetylmuramoyl-L-alanine => ADP + H+ + phosphate + UDP-N-acetylmuramoyl-L-alanyl-D-glutamate | cytosol | 6.3.2.9 | g.239788.CDS.38 | -
UAAGDS: UDP-N-acetylmuramoyl-L-alanyl-D-glutamyl-meso-2,6-diaminopimelate synthetase | meso-2,6-Diaminoheptanedioate + ATP + UDP-N-acetylmuramoyl-L-alanyl-D-glutamate => ADP + H+ + phosphate + UDP-N-acetylmuramoyl-L-alanyl-D-gamma-glutamyl-meso-2,6-diaminopimelate | cytosol | 6.3.2.13 | g.239788.CDS.925 | -
UGMDDS: UDP-N-acetylmuramoyl-L-alanyl-D-glutamyl-meso-2,6-diaminopimeloyl-D-alanyl-D-alanine synthetase | D-Alanyl-D-alanine + ATP + UDP-N-acetylmuramoyl-L-alanyl-D-gamma-glutamyl-meso-2,6-diaminopimelate => ADP + H+ + phosphate + UDP-N-acetylmuramoyl-L-alanyl-D-glutamyl-meso-2,6-diaminopimeloyl-D-alanyl-D-alanine | cytosol | 6.3.2.15 | g.239788.CDS.3166 | -
UDCPDPS: Undecaprenyl diphosphate synthase | Farnesyl diphosphate + 8 Isopentenyl diphosphate => 8 Diphosphate + Undecaprenyl diphosphate | cytosol | 2.5.1.31 | g.239788.CDS.484 | -

Genes: g.239788.CDS.1237, g.239788.CDS.1626, g.239788.CDS.1931, g.239788.CDS.1482, g.239788.CDS.1616, g.239788.CDS.560, g.239788.CDS.1601, g.239788.CDS.1507, g.239788.CDS.3410, g.239788.CDS.636, g.239788.CDS.3098, g.239788.CDS.722, g.239788.CDS.596, g.239788.CDS.814, g.239788.CDS.938, g.239788.CDS.2577, g.239788.CDS.1091, g.239788.CDS.3323, g.239788.CDS.291, g.239788.CDS.2059, g.239788.CDS.3206, g.239788.CDS.1572, g.239788.CDS.1115, g.239788.CDS.2265, g.239788.CDS.1023, g.239788.CDS.1047, g.239788.CDS.1819, g.239788.CDS.1021, g.239788.CDS.1825, g.239788.CDS.1005, g.239788.CDS.1857, g.239788.CDS.925, g.239788.CDS.637, g.239788.CDS.38, g.239788.CDS.1224, g.239788.CDS.705, g.239788.CDS.582, g.239788.CDS.484, g.239788.CDS.3166